# Solute transport > carrier-mediated transport > TOC superfamily > transport protein (NiCoT)

Organism: Lotus japonicus
Source: MapMan bin assignment (MapMan store resource 543)

Genes assigned to this bin (2):
- lotjagi1g1v0558300
- lotjagi3g1v0519700

Identifier: 24.2.6.3
Parent bin: Solute transport > carrier-mediated transport > TOC superfamily
